Phytohormone action > cytokinin > perception and signal transduction > signalling pathway activator (CKI1)
Actinidia chinensis, MapMan bin assignment (PLAZA 5.0)

Identifier: 11.4.2.3
Parent bin: Phytohormone action > cytokinin > perception and signal transduction

Genes assigned to this bin (2):
- Actinidia14988
- Actinidia21405
